Thiamine diphosphate biosynthesis in Exophiala mesophila

Class: Cofactor biosynthesis. Proteins placed by automatic annotation (unreviewed entries).

Sub-pathway: thiamine diphosphate from thiamine
Step 1 of 1: thiamine diphosphokinase (EC 2.7.6.2). Genes: PV10_00902 (A0A0D1Y8X7)
  thiamine + ATP = thiamine diphosphate + AMP + H(+) [RHEA:11576]

Sub-pathway: thiamine phosphate from 4-amino-2-methyl-5-diphosphomethylpyrimidine and 4-methyl-5-(2-phosphoethyl)-thiazole
Step 1 of 1: thiamine phosphate synthase (EC 2.5.1.3); hydroxyethylthiazole kinase (EC 2.7.1.50). Genes: PV10_06564 (A0A0D1ZBN2)
  2-[(2R,5Z)-2-carboxy-4-methylthiazol-5(2H)-ylidene]ethyl phosphate + 4-amino-2-methyl-5-(diphosphooxymethyl)pyrimidine + 2 H(+) = thiamine phosphate + CO2 + diphosphate [RHEA:47844]
  2-(2-carboxy-4-methylthiazol-5-yl)ethyl phosphate + 4-amino-2-methyl-5-(diphosphooxymethyl)pyrimidine + 2 H(+) = thiamine phosphate + CO2 + diphosphate [RHEA:47848]
  4-methyl-5-(2-phosphooxyethyl)-thiazole + 4-amino-2-methyl-5-(diphosphooxymethyl)pyrimidine + H(+) = thiamine phosphate + diphosphate [RHEA:22328]
  5-(2-hydroxyethyl)-4-methylthiazole + ATP = 4-methyl-5-(2-phosphooxyethyl)-thiazole + ADP + H(+) [RHEA:24212]

Not placed at a step:
Member. Genes: PV10_02927 (A0A0D1ZKS8)
  N(6)-(pyridoxal phosphate)-L-lysyl-[4-amino-5-hydroxymethyl-2-methylpyrimidine phosphate synthase] + L-histidyl-[4-amino-5-hydroxymethyl-2-methylpyrimidine phosphate synthase] + 2 Fe(3+) + 4 H2O = L-lysyl-[4-amino-5-hydroxymethyl-2-methylpyrimidine phosphate synthase] + (2S)-2-amino-5-hydroxy-4-oxopentanoyl-[4-amino-5-hydroxymethyl-2-methylpyrimidine phosphate synthase] + 4-amino-2-methyl-5-(phosphooxymethyl)pyrimidine + 3-oxopropanoate + 2 Fe(2+) + 2 H(+) [RHEA:65756]
